TRNA-queuosine biosynthesis in Bacteroides xylanisolvens

Class: tRNA modification. Proteins placed by automatic annotation (unreviewed entries).

Member: preQ1 synthase (EC 1.7.1.13). Genes: queF (GA574_27045, A0A174KYW4)
  7-aminomethyl-7-carbaguanine + 2 NADP(+) = 7-cyano-7-carbaguanine + 2 NADPH + 3 H(+) [RHEA:13409]
Member: tRNA-guanosine(34) preQ1 transglycosylase (EC 2.4.2.29). Genes: tgt (GA574_27825, A0A174IRV1)
  7-aminomethyl-7-carbaguanine + guanosine(34) in tRNA = 7-aminomethyl-7-carbaguanosine(34) in tRNA + guanine [RHEA:24104]
Member: S-adenosylmethionine:tRNA ribosyltransferase-isomerase (EC 2.4.99.17). Genes: queA (GA574_11125, A0A174ERB3)
  7-aminomethyl-7-carbaguanosine(34) in tRNA + S-adenosyl-L-methionine = epoxyqueuosine(34) in tRNA + adenine + L-methionine + 2 H(+) [RHEA:32155]
Member: epoxyqueuosine reductase (EC 1.17.99.6). Genes: queH (GA574_03430, A0A1Y4VE93)
  epoxyqueuosine(34) in tRNA + AH2 = queuosine(34) in tRNA + A + H2O [RHEA:32159]
